Organism: Rattus norvegicus (translated from human by orthology)
Evidence: text mining, prediction, high-throughput screens or automatic expansion of pathway diagrams; not curated as such by hand

Text-mined or predicted regulation:
Transcription factors without a cited paper, each regulates transcription of [this gene product]: Egr1, Esr1, Tfap2c [PAZAR, DoRothEA confidence D]; Hnf4a [ARACNe-GTEx, PAZAR, DoRothEA confidence D]

Target: Cdhr5
Identifier: Q9JIK1
Protein name: Cadherin-related family member 5